293424.15 (emmamglass/bacterialvaginosis_interactions): Sphingolipid metabolism
Organism: uncultured Gardnerella sp.
3 reactions and 2 genes.
The model file names no subsystems; reactions are grouped by the subsystem or pathway that their identifiers have in BiGG, VMH, KEGG or MetaCyc, so a group may be only a fragment of its pathway.
Gene identifiers with a prefix, such as bbp:BBPR_0482, appear to be sequence matches in KEGG and can belong to other species.

- LacCer + H2O <=> alpha-D-Galactose + Glucocerebroside in the cytosol. R06099 (EC 3.2.1.23), encoded by bbp:BBPR_0482.
- Sulfatide + H2O <=> Cerebroside + Sulfate + H+ in the cytosol. Sulfatide sulfohydrolase (EC 3.1.6.1, 3.1.6.8), encoded by vir:X953_15095.
- Sphinganine 1-phosphate <=> Phosphoethanolamine + Hexadecanal in the cytosol. Sphinganine-1-phosphate pamlmitaldehyde-lyase (EC 4.1.2.27), no gene assigned.